Lipopolysaccharide Biosynthesis / Recycling in Nonlabens spongiae JCM 13191
Subsystem of EMBL GEMs Nonlabens spongiae JCM 13191, a genome-scale metabolic model of Nonlabens spongiae JCM 13191. It holds 23 reactions and 15 genes.
The model file names no subsystems; reactions are grouped by the subsystem or pathway that their identifiers have in BiGG, VMH, KEGG or MetaCyc, so a group may be only a fragment of its pathway.

1. 3-deoxy -D-manno-octulosonic -acid 8-phosphate synthase (KDOPS), EC 2.5.1.55
   D-Arabinose 5-phosphate + H2O + Phosphoenolpyruvate -> 3-Deoxy-D-manno-octulosonate 8-phosphate + Phosphate  (cytosol)
   Genes: WP_085768029.1

2. 3-deoxy-manno-octulosonate-8-phosphatase (KDOPP), EC 3.1.3.45
   H2O + 3-Deoxy-D-manno-octulosonate 8-phosphate -> 3-Deoxy-D-manno-2-octulosonate + Phosphate  (cytosol)
   Genes: WP_085765573.1

3. 3-deoxy-manno-octulosonate cytidylyltransferase (KDOCT2), EC 2.7.7.38
   CTP + 3-Deoxy-D-manno-2-octulosonate -> CMP-3-deoxy-D-manno-octulosonate + Diphosphate  (cytosol)
   Genes: WP_085766017.1

4. 3-deoxy-D-manno-octulosonic acid transferase (MOAT), EC 2.4.99.12
   CMP-3-deoxy-D-manno-octulosonate + 2,3,2'3'-Tetrakis(beta-hydroxymyristoyl)-D-glucosaminyl-1,6-beta-D-glucosamine 1,4'-bisphosphate -> CMP + H+ + KDO-lipid IV(A)  (cytosol)
   Genes: WP_085767920.1

5. 3-deoxy-D-manno-octulosonic acid transferase (MOAT2), EC 2.4.99.13
   CMP-3-deoxy-D-manno-octulosonate + KDO-lipid IV(A) -> CMP + H+ + KDO(2)-lipid IV(A)  (cytosol)
   Genes: WP_085767920.1

6. Endotoxin Synthesis (lauroyl transferase) (EDTXS1), EC 2.3.1.241
   Dodecanoyl-ACP (n-C12:0ACP) + KDO(2)-lipid IV(A) -> Acyl carrier protein + KDO(2)-lipid IV(A) with laurate  (cytosol)
   Genes: WP_085765712.1

7. UDP-N-acetylglucosamine acyltransferase (UAGAAT), EC 2.3.1.129
   (R)-3-Hydroxytetradecanoyl-[acyl-carrier protein] + UDP-N-acetyl-D-glucosamine <-> Acyl carrier protein + UDP-3-O-(3-hydroxytetradecanoyl)-N-acetylglucosamine  (cytosol)
   Genes: WP_085766383.1 or (WP_085766383.1 and WP_085767641.1)

8. UDP-3-O-acetylglucosamine deacetylase (UHGADA), EC 3.5.1.108
   H2O + UDP-3-O-(3-hydroxytetradecanoyl)-N-acetylglucosamine -> Acetate + UDP-3-O-(3-hydroxytetradecanoyl)-D-glucosamine  (cytosol)
   Genes: WP_085766384.1

9. UDP-3-O-(3-hydroxymyristoyl)glucosamine acyltransferase (U23GAAT), EC 2.3.1.191
   (R)-3-Hydroxytetradecanoyl-[acyl-carrier protein] + UDP-3-O-(3-hydroxytetradecanoyl)-D-glucosamine -> Acyl carrier protein + H+ + UDP-2,3-bis(3-hydroxytetradecanoyl)glucosamine  (cytosol)
   Genes: WP_085766385.1

10. Lipid A disaccaride synthase (LPADSS), EC 2.4.1.182
   2,3-Bis(3-hydroxytetradecanoyl)-beta-D-glucosaminyl 1-phosphate + UDP-2,3-bis(3-hydroxytetradecanoyl)glucosamine -> H+ + Lipid A Disaccharide + UDP  (cytosol)
   Genes: WP_085767661.1

11. Tetraacyldisaccharide 4'kinase (TDSK), EC 2.7.1.130
   ATP + Lipid A Disaccharide -> ADP + H+ + 2,3,2'3'-Tetrakis(beta-hydroxymyristoyl)-D-glucosaminyl-1,6-beta-D-glucosamine 1,4'-bisphosphate  (cytosol)
   Genes: WP_085766831.1

12. UDP-sugar hydrolase (USHD), EC 3.6.1.54
   H2O + UDP-2,3-bis(3-hydroxytetradecanoyl)glucosamine -> 2 H+ + 2,3-Bis(3-hydroxytetradecanoyl)-beta-D-glucosaminyl 1-phosphate + UMP  (cytosol)
   Genes: WP_085768216.1

13. Endotoxin Synthesis (myristoyl transferase) (EDTXS2), EC 2.3.1.243
   KDO(2)-lipid IV(A) with laurate + Myristoyl-ACP (n-C14:0ACP) -> Acyl carrier protein + KDO(2)-lipid (A)  (cytosol)

14. Lipid A transport via ABC system (periplasm) (LIPAabcpp)
   ATP [cytosol] + H2O [cytosol] + KDO(2)-lipid (A) [cytosol] -> ADP [cytosol] + H+ [cytosol] + Phosphate [cytosol] + KDO(2)-lipid (A) [periplasm]
   Genes: WP_085765640.1 or WP_085767958.1

15. Lipid A transport via vector (periplasm to extracellular) (LIPAtex)
   KDO(2)-lipid (A) [periplasm] -> KDO(2)-lipid (A) [extracellular space]

16. Endotoxin Synthesis (palmitoleoyl ACP) (EDTXS3)
   Cis-hexadec-9-enoyl-[acyl-carrier protein] (n-C16:1) + KDO(2)-lipid IV(A) -> Acyl carrier protein + KDO(2)-lipid IV(A) with palmitoleoyl  (cytosol)
   Genes: WP_085768125.1

17. Endotoxin Synthesis (myristoyl transferase) (EDTXS4)
   KDO(2)-lipid IV(A) with palmitoleoyl + Myristoyl-ACP (n-C14:0ACP) -> Acyl carrier protein + Cold adapted KDO(2)-lipid (A)  (cytosol)

18. Lipid (cold) A transport via ABC system (periplasm) (LIPACabcpp)
   ATP [cytosol] + H2O [cytosol] + Cold adapted KDO(2)-lipid (A) [cytosol] -> ADP [cytosol] + H+ [cytosol] + Phosphate [cytosol] + Cold adapted KDO(2)-lipid (A) [periplasm]
   Genes: WP_085767958.1

19. Cold lipid A transport via vector (periplasm to extracellular) (CLIPAtex)
   Cold adapted KDO(2)-lipid (A) [periplasm] -> Cold adapted KDO(2)-lipid (A) [extracellular space]

20. Galactosyltransferase LPS O antigen biosynthesis (OGLT)
   Undecaprenyl phosphate + UDPgalactose -> UMP + Undecaprenyl-diphosphate-galactose  (cytosol)

21. Rhamnosyl transferase LPS O antigen biosynthesis (ORLT)
   DTDP-L-rhamnose + Undecaprenyl-diphosphate-galactose -> DTDP + H+ + Undecaprenyl-diphosphate-galactose-rhamnose  (cytosol)

22. Mannosyl transferase LPS O antigen biosynthesis (OMLT)
   GDP-D-mannose + Undecaprenyl-diphosphate-galactose-rhamnose -> GDP + H+ + Undecaprenyl-diphosphate-galactose-rhamnose-mannose  (cytosol)

23. Abequosyl transferase LPS O antigen biosynthesis (OALT)
   Undecaprenyl-diphosphate-galactose-rhamnose-mannose + CDP-abequose -> CDP + H+ + Undecaprenyl diphosphate galactose-rhamnose-mannose-abequose  (cytosol)